Nucleotides and nucleic acids in Streptococcus ovis DSM 16829
Subsystem of EMBL GEMs Streptococcus ovis DSM 16829, a genome-scale metabolic model of Streptococcus ovis DSM 16829. It holds 7 reactions and 3 genes.
The model file names no subsystems; reactions are grouped by the subsystem or pathway that their identifiers have in BiGG, VMH, KEGG or MetaCyc, so a group may be only a fragment of its pathway.

1. Deoxycytidine kinase, EC 2.7.1.145, 2.7.1.213, 2.7.1.74
   ATP + Deoxycytidine => ADP + DCMP + H+  (cytosol)
   Genes: WP_026217439.1

2. NAD kinase  GTP, EC 2.7.1.23
   GTP + Nicotinamide adenine dinucleotide => GDP + H+ + Nicotinamide adenine dinucleotide phosphate  (cytosol)
   Genes: WP_018378750.1

3. NAD kinase  dATP, EC 2.7.1.23
   DATP + Nicotinamide adenine dinucleotide => DADP + H+ + Nicotinamide adenine dinucleotide phosphate  (cytosol)
   Genes: WP_018378750.1

4. NAD kinase  dGTP, EC 2.7.1.23
   DGTP + Nicotinamide adenine dinucleotide => DGDP + H+ + Nicotinamide adenine dinucleotide phosphate  (cytosol)
   Genes: WP_018378750.1

5. NAD kinase  dCTP, EC 2.7.1.23
   DCTP + Nicotinamide adenine dinucleotide => DCDP + H+ + Nicotinamide adenine dinucleotide phosphate  (cytosol)
   Genes: WP_018378750.1

6. NAD kinase  dTTP, EC 2.7.1.23
   DTTP + Nicotinamide adenine dinucleotide => DTDP + H+ + Nicotinamide adenine dinucleotide phosphate  (cytosol)
   Genes: WP_018378750.1

7. Phosphoribosylaminoimidazole synthetase, EC 6.3.3.1
   ATP + 2-(Formamido)-N1-(5-phospho-D-ribosyl)acetamidine => ADP + 5-amino-1-(5-phospho-D-ribosyl)imidazole + H+ + Phosphate  (cytosol)
   Genes: WP_018377763.1